KBase model GCF_000317065.1: Lipopolysaccharide Biosynthesis / Recycling
Organism: Thalassoporum mexicanum PCC 7367
10 reactions.
The model file names no subsystems; reactions are grouped by the subsystem or pathway that their identifiers have in BiGG, VMH, KEGG or MetaCyc, so a group may be only a fragment of its pathway.

1. LPS heptose kinase I (LPS core synthesis) (rxn08708_c0)
   ATP + heptosyl-heptosyl-kdo2-lipidA → ADP + 4 H+ + phospho-heptosyl-heptosyl-kdo2-lipidA  (cytosol)

2. heptosyltransferase III (LPS core synthesis) (rxn08712_c0)
   ADP-L-glycero-D-manno-heptose + phospho-heptosyl-heptosyl-kdo2-lipidA → ADP + heptosyl-phospho-heptosyl-heptosyl-kdo2-lipidA  (cytosol)

3. LPS heptose kinase II (LPS core synthesis) (rxn08709_c0)
   ATP + heptosyl-phospho-heptosyl-heptosyl-kdo2-lipidA → ADP + H+ + phospho-heptosyl-phospho-heptosyl-heptosyl-kdo2-lipidA  (cytosol)

4. 3-deoxy-D-manno-octulosonic acid transferase III (LPS core biosynthesis) (rxn08954_c0)
   CMP-KDO + phospho-heptosyl-phospho-heptosyl-heptosyl-kdo2-lipidA → CMP + H+ + kdo-phospho-heptosyl-phospho-heptosyl-heptosyl-kdo2-lipidA  (cytosol)

5. rhamnosyltransferase I (LPS core biosynthesis) (rxn09225_c0)
   4 H+ + dTDP-rhamnose + kdo-phospho-heptosyl-phospho-heptosyl-heptosyl-kdo2-lipidA → dTDP + inner core oligosaccharide lipid A  (cytosol)

6. glucosyltransferase I (LPS core synthesis) (rxn08618_c0)
   UDP-glucose + inner core oligosaccharide lipid A → UDP + 4 H+ + glucosyl-inner core oligosaccharide lipid A  (cytosol)

7. galactosyltransferase I (LPS core synthesis) (rxn08583_c0)
   UDP-glucose + glucosyl-inner core oligosaccharide lipid A → UDP + galactosyl-glucosyl-inner core oligosaccharide lipid A  (cytosol)

8. glucosyltransferase II (LPS core synthesis) (rxn08619_c0)
   UDP-glucose + galactosyl-glucosyl-inner core oligosaccharide lipid A → UDP + glucosyl-galactosyl-glucosyl-inner core oligosaccharide lipid A  (cytosol)

9. glucosyltransferase III (LPS core synthesis) (rxn08620_c0)
   UDP-glucose + glucosyl-galactosyl-glucosyl-inner core oligosaccharide lipid A → UDP + glucosyl-glucosyl-galactosyl-glucosyl-inner core oligosaccharide lipid A  (cytosol)

10. heptosyltransferase IV (LPS core synthesis) (rxn08713_c0)
   ADP-L-glycero-D-manno-heptose + glucosyl-glucosyl-galactosyl-glucosyl-inner core oligosaccharide lipid A → ADP + core oligosaccharide lipid A  (cytosol)